A KEGG organism pathway
Organism: Oecophyllibacter saccharovorans (Prokaryotes > Bacteria > Alphaproteobacteria > Oecophyllibacter)
The steps and any description are KEGG's general ones. This genome's genes are matched to them by orthology.
Only part of this genome's gene assignments is listed here.

## Genes
E3E11_03000: catalase [K03781; EC 1.11.1.6]
E3E11_04075: catalase [K03781; EC 1.11.1.6]
E3E11_07080: superoxide dismutase [K04564; EC 1.15.1.1]

The pathway described above: Peroxisome - Oecophyllibacter saccharovorans
KEGG pathway neh04146
Class: Cellular Processes > Transport and catabolism
